106648.100 (emmamglass/ProbioticsAndWomensHealth): D-Glutamine and D-glutamate metabolism
Organism: Acinetobacter bereziniae
4 reactions and 8 genes.
The model file names no subsystems; reactions are grouped by the subsystem or pathway that their identifiers have in BiGG, VMH, KEGG or MetaCyc, so a group may be only a fragment of its pathway.
Identifiers like frm:BBG19_0147 are KEGG genes, often of other species, which seem to stand in for this genome's matching genes.

1. D-Glutamine amidohydrolase (rxn01153_c), EC 3.5.1.2, 3.5.1.35, 3.5.1.38
   D-Glutamine + H2O => D-Glutamate + NH3  (cytosol)
   Genes: frm:BBG19_0147 or aber:BSR55_09015 or vba:IMCC26134_13785 or hht:F506_08165

2. UDP-N-acetylmuramoyl-L-alanine:D-glutamate ligase(ADP-forming) (rxn02008_c), EC 6.3.2.9
   UDP-N-acetylmuramoyl-L-alanine + ATP + D-Glutamate => UDP-N-acetylmuramoyl-L-alanyl-D-glutamate + ADP + Phosphate + H+  (cytosol)
   Genes: aber:BSR55_01275

3. Glutamate Racemase (rxn00193_c), EC 5.1.1.3
   L-Glutamate <=> D-Glutamate  (cytosol)
   Genes: aber:BSR55_01965

4. UDP-N-acetylmuramate:L-alanine ligase (ADP-forming) (rxn02286_c), EC 6.3.2.8
   ATP + L-Alanine + UDP-MurNAc => ADP + Phosphate + H+ + UDP-N-acetylmuramoyl-L-alanine  (cytosol)
   Genes: dku:Desku_1156 or aber:BSR55_20365

Genes: frm:BBG19_0147, aber:BSR55_09015, vba:IMCC26134_13785, hht:F506_08165, aber:BSR55_01275, dku:Desku_1156, aber:BSR55_20365, aber:BSR55_01965